Organism: Vibrio marinisediminis. Proteins placed by automatic annotation (unreviewed entries).

Sub-pathway: acetyl-CoA from acetate
Step 1 of 2: acetate kinase (EC 2.7.2.1). Genes: tdcD (H2O73_02915, A0A7W2FNG1), ackA (H2O73_05285, A0A7W2FP99), ackA (H2O73_15740, A0A7W2FT87)
  acetate + ATP = acetyl phosphate + ADP [RHEA:11352]
Step 2 of 2: phosphate acetyltransferase (EC 2.3.1.8). Genes: pta (H2O73_05290, A0A7W2FPI8)
  acetyl-CoA + phosphate = acetyl phosphate + CoA [RHEA:19521]

Pathway: acetyl-CoA biosynthesis (metabolic intermediate biosynthesis) in Vibrio marinisediminis.
